One subsystem of EMBL GEMs Sphingomonas astaxanthinifaciens DSM 22298, a genome-scale metabolic model of Sphingomonas astaxanthinifaciens DSM 22298: 29 reactions and 24 genes.
The model file names no subsystems; reactions are grouped by the subsystem or pathway that their identifiers have in BiGG, VMH, KEGG or MetaCyc, so a group may be only a fragment of its pathway.

1. Acetylornithine deacetylase, EC 3.5.1.16
   N2-Acetyl-L-ornithine + H2O -> Acetate + Ornithine  (cytosol)
   Genes: WP_029940530.1

2. Ornithine carbamoyltransferase, EC 2.1.3.3
   Carbamoyl phosphate + Ornithine <-> L-Citrulline + H+ + Phosphate  (cytosol)

3. Argininosuccinate synthase, EC 6.3.4.5
   L-Aspartate + ATP + L-Citrulline -> AMP + N(omega)-(L-Arginino)succinate + H+ + Diphosphate  (cytosol)
   Genes: WP_029942089.1

4. Argininosuccinate lyase, EC 4.3.2.1
   N(omega)-(L-Arginino)succinate <-> L-Arginine + Fumarate  (cytosol)
   Genes: WP_029942088.1

5. Arginine succinyltransferase, EC 2.3.1.109
   L-Arginine + Succinyl-CoA -> CoA + H+ + N2-Succinyl-L-arginine  (cytosol)
   Genes: WP_029940529.1

6. Succinylarginine dihydrolase, EC 3.5.3.23
   2 H+ + 2 H2O + N2-Succinyl-L-arginine -> CO2 + 2 Ammonium + N2-Succinyl-L-ornithine  (cytosol)
   Genes: WP_029940100.1 or WP_029940528.1

7. Succinylornithine transaminase, EC 2.6.1.81
   2-Oxoglutarate + N2-Succinyl-L-ornithine -> L-Glutamate + N2-Succinyl-L-glutamate 5-semialdehyde  (cytosol)
   Genes: WP_029940100.1 or WP_029940528.1

8. N-acetylglutamate synthase, EC 2.3.1.1
   Acetyl-CoA + L-Glutamate -> N-Acetyl-L-glutamate + CoA + H+  (cytosol)
   Genes: WP_029942092.1

9. Acetylglutamate kinase, EC 2.7.2.8
   N-Acetyl-L-glutamate + ATP -> N-Acetyl-L-glutamyl 5-phosphate + ADP  (cytosol)
   Genes: WP_051676833.1

10. N-acetyl-g-glutamyl-phosphate reductase, EC 1.2.1.38
   N-Acetyl-L-glutamate 5-semialdehyde + NADP+ + Phosphate <-> N-Acetyl-L-glutamyl 5-phosphate + H+ + NADPH  (cytosol)
   Genes: WP_029942093.1

11. Acetylornithine transaminase, EC 2.6.1.11
   N2-Acetyl-L-ornithine + 2-Oxoglutarate <-> N-Acetyl-L-glutamate 5-semialdehyde + L-Glutamate  (cytosol)
   Genes: WP_029940100.1

12. N-acetylornithine deacetylase
   N-Acetyl-L-glutamate 5-semialdehyde + H2O -> Acetate + L-Glutamate 5-semialdehyde  (cytosol)
   Genes: WP_029940530.1

13. L-glutamate 5-semialdehyde dehydratase (spontaneous)
   L-Glutamate 5-semialdehyde -> 1-Pyrroline-5-carboxylate + H+ + H2O  (cytosol)
   Genes: none (spontaneous)

14. 1-pyrroline-5-carboxylate dehydrogenase, EC 1.5.1.12
   1-Pyrroline-5-carboxylate + 2 H2O + NAD+ -> L-Glutamate + H+ + NADH  (cytosol)
   Genes: WP_029940633.1

15. Glutamate 5-kinase, EC 2.7.2.11
   ATP + L-Glutamate -> ADP + L-Glutamate 5-phosphate  (cytosol)
   Genes: WP_029942352.1

16. Glutamate-5-semialdehyde dehydrogenase, EC 1.2.1.41
   L-Glutamate 5-phosphate + H+ + NADPH -> L-Glutamate 5-semialdehyde + NADP+ + Phosphate  (cytosol)
   Genes: WP_084184673.1

17. Pyrroline-5-carboxylate reductase, EC 1.5.1.2
   1-Pyrroline-5-carboxylate + 2 H+ + NADPH -> NADP+ + L-Proline  (cytosol)
   Genes: WP_029942274.1

18. Proline dehydrogenase, EC 1.5.99.8
   FAD + L-Proline -> 1-Pyrroline-5-carboxylate + FADH2 + H+  (cytosol)
   Genes: WP_029940633.1

19. Succinylglutamic semialdehyde dehydrogenase, EC 1.2.1.71
   H2O + NAD+ + N2-Succinyl-L-glutamate 5-semialdehyde -> 2 H+ + NADH + N2-Succinyl-L-glutamate  (cytosol)
   Genes: WP_029940433.1

20. Succinylglutamate desuccinylase, EC 3.5.1.96
   H2O + N2-Succinyl-L-glutamate -> L-Glutamate + Succinate  (cytosol)

21. Ornithine Decarboxylase, EC 4.1.1.17
   H+ + Ornithine -> CO2 + Putrescine  (cytosol)
   Genes: WP_029940665.1

22. Spermidine synthase, EC 2.5.1.16
   S-Adenosylmethioninamine + Putrescine -> 5-Methylthioadenosine + H+ + Spermidine  (cytosol)
   Genes: WP_029940268.1

23. Methylthioadenosine nucleosidase, EC 3.2.2.9
   5-Methylthioadenosine + H2O -> 5-Methylthio-D-ribose + Adenine  (cytosol)

24. Ornithine transaminase, EC 2.6.1.13
   2-Oxoglutarate + Ornithine -> L-Glutamate + L-Glutamate 5-semialdehyde  (cytosol)
   Genes: WP_029940100.1

25. Adenosylmethionine decarboxylase, EC 4.1.1.50
   S-Adenosyl-L-methionine + H+ -> S-Adenosylmethioninamine + CO2  (cytosol)
   Genes: WP_037504324.1

26. Aminopeptidase (pro-gly)
   H2O + L-Prolinylglycine -> Glycine + L-Proline  (cytosol)
   Genes: WP_029940232.1 or WP_029940504.1 or WP_029941412.1

27. Carbamoyl-phosphate synthase (glutamine-hydrolysing), EC 6.3.5.5
   2 ATP + L-Glutamine + H2O + Bicarbonate -> 2 ADP + Carbamoyl phosphate + L-Glutamate + 2 H+ + Phosphate  (cytosol)
   Genes: WP_029942138.1 or WP_029942139.1 or (WP_029942138.1 and WP_029942139.1)

28. Succinate-semialdehyde dehydrogenase (NAD), EC 1.2.1.24
   H2O + NAD+ + Succinic semialdehyde -> 2 H+ + NADH + Succinate  (cytosol)
   Genes: WP_029941211.1 or WP_051676538.1

29. Succinate-semialdehyde dehydrogenase (NADP), EC 1.2.1.79
   H2O + NADP+ + Succinic semialdehyde -> 2 H+ + NADPH + Succinate  (cytosol)
   Genes: WP_029941211.1 or WP_051676538.1

Subsystem: Arginine and proline metabolism